1-deoxy-D-xylulose 5-phosphate biosynthesis in Dethiosulfovibrio salsuginis

Class: Metabolic intermediate biosynthesis. Proteins placed by automatic annotation (unreviewed entries).

Sub-pathway: 1-deoxy-D-xylulose 5-phosphate from D-glyceraldehyde 3-phosphate and pyruvate
Step 1 of 1: 1-deoxy-D-xylulose-5-phosphate synthase (EC 2.2.1.7). Genes: dxs (SAMN06275492_10157, A0A1X7I4Z1)
  D-glyceraldehyde 3-phosphate + pyruvate + H(+) = 1-deoxy-D-xylulose 5-phosphate + CO2 [RHEA:12605]
